Autophagy - animal - Haliaeetus albicilla (white-tailed eagle)
KEGG pathway hald04140
Organism: Haliaeetus albicilla (white-tailed eagle) (Eukaryotes > Animals > Birds > Accipitriformes)
Derived from the reference map by orthology, which does not show that the pathway is active here.
Class: Cellular Processes > Transport and catabolism

Interactions and regulation (reference wiring, genes placed by orthology):
Key: -> activation, -| inhibition, => induced expression, =| repressed expression, --- binding, -+- dissociation, ..> indirect effect, -/- lost interaction, ... state change.
the complex of IGF1R + INS -> IRS4
the complex of IGF1R + INS -> HRAS group (HRAS, KRAS, NRAS, MRAS, RRAS2) (indirect effect)
IRS4 -> PIK3CA group (PIK3CA, PIK3CD, PIK3CB, PIK3R1, PIK3R3, PIK3R2)
PIK3CA group -> Phosphatidylinositol-3,4,5-trisphosphate (phosphorylation)
Phosphatidylinositol-3,4,5-trisphosphate -> PDPK1
PDPK1 -> AKT1/AKT3/104323731 [AKT] (phosphorylation)
AKT1/AKT3/104323731 [AKT] -| the complex of TSC2 + TSC1 (phosphorylation)
the complex of TSC2 + TSC1 -| RHEB
RHEB -> the complex of RPTOR + DEPTOR/104313604 [DEPTOR] + MTOR + MLST8
the complex of RPTOR + DEPTOR/104313604 [DEPTOR] + MTOR + MLST8 -> IGBP1; RPS6KB1
the complex of RPTOR + DEPTOR/104313604 [DEPTOR] + MTOR + MLST8 -| ULK1/ULK2; ATG13 (phosphorylation)
RPS6KB1 -| IRS4 (indirect effect)
IGBP1 -> PPP2CB/PPP2CA
PPP2CB/PPP2CA -| ULK1/ULK2 (dephosphorylation)
ULK1/ULK2 -> ATG2B; RB1CC1; ATG13; BECN1; AMBRA1; SMCR8 (phosphorylation)
ULK1/ULK2 -> ATG14
ATG13 -> ATG9A; ATG14; VMP1
ATG13 --- RB1CC1
RB1CC1 -> ATG16L1
VMP1 -> BECN1
BECN1 -> NRBF2; PIK3C3
NRBF2 -> PIK3C3
PIK3C3 -> 1-Phosphatidyl-D-myo-inositol (phosphorylation)
ATG14 -> NRBF2
ATG14 --- BECN1
ATG2B --- WIPI2/WIPI1/WDR45B
WIPI2/WIPI1/WDR45B -> ATG16L1
AMBRA1 -> BECN1 (phosphorylation)
AMBRA1 -> TRAF6
TRAF6 -> ULK1/ULK2 (ubiquitination)
HRAS group -> PDPK1 (indirect effect)
HRAS group -> RAF1
RAF1 -> MAP2K1/MAP2K2 (phosphorylation)
MAP2K1/MAP2K2 -> MAPK1 (phosphorylation)
MAPK1 -> the complex of TSC2 + TSC1 (phosphorylation)
PTEN -| Phosphatidylinositol-3,4,5-trisphosphate (dephosphorylation)
DEPTOR/104313604 [DEPTOR] -| MTOR
the complex of TBK1 + TANK -> SMCR8 (phosphorylation)
the complex of C9orf72 + 104311764 [WDR41] + SMCR8 -> RAB8A
RAB8A --- GDP
RAB8A --- GTP
RAB8A -> SQSTM1
RAB1A -> C9orf72
C9orf72 --- ULK1/ULK2; ATG13; RB1CC1
HIF1A -> BNIP3 (indirect effect)
BNIP3 -| RHEB; BCL2L1
BCL2L1 -| BECN1
PRKCD -> MAPK10/MAPK8/MAPK9
MAPK10/MAPK8/MAPK9 -| BCL2L1 (phosphorylation)
the complex of 104311923 [RRAGA_B] + RRAGC/RRAGD -> the complex of RPTOR + DEPTOR/104313604 [DEPTOR] + MTOR + MLST8
MLST8 --- MTOR
STK11 -> PRKAA1/PRKAA2 (phosphorylation)
PRKAA1/PRKAA2 -> the complex of TSC2 + TSC1 (phosphorylation)
PRKAA1/PRKAA2 -| RPTOR (phosphorylation)
RPTOR --- MTOR
CAMKK2 -> PRKAA1/PRKAA2 (phosphorylation)
PRKACB -| PRKAA1/PRKAA2; ULK1/ULK2; ATG13; GABARAPL2 group (GABARAPL2, GABARAPL1, MAP1LC3A, MAP1LC3B, MAP1LC3C, 104316750 [MAP1LC]) (phosphorylation)
ITPR1 -| BECN1
STX17 -> ATG14
SUPT20H -> ATG9A
104311449 [SH3GLB1] -> UVRAG; ATG9A
UVRAG -| ATG14 (indirect effect)
UVRAG -> RUBCN; BECN1
RUBCN -| PIK3C3 (indirect effect)
ERN1 -> MAPK10/MAPK8/MAPK9 (indirect effect)
EIF2AK3 phosphorylates EIF2S1
104310404 [EIF2AK4] phosphorylates EIF2S1
DAPK2 group (DAPK2, DAPK1, DAPK3, 104316373 [DAPK]) -> BECN1 (phosphorylation)
HMGB1 -> BECN1
PIK3R4 -> PIK3C3
MTMR3/MTMR4 -| 1-Phosphatidyl-1D-myo-inositol 3-phosphate (dephosphorylation)
1-Phosphatidyl-1D-myo-inositol 3-phosphate -> WIPI2/WIPI1/WDR45B; ZFYVE1
MTMR14 -| 1-Phosphatidyl-1D-myo-inositol 3-phosphate (dephosphorylation)
ATG7 -> GABARAPL2 group
ATG16L1 --- ATG5
RAB33B -> ATG16L1
the complex of ATG5 + ATG16L1 -> ATG3
the complex of ATG5 + ATG16L1 -> GABARAPL2 group (indirect effect)
ATG3 -> GABARAPL2 group
PRKCQ -> GABARAPL2 group (indirect effect)
ATG4C/ATG4B/ATG4A -> GABARAPL2 group
CFLAR -| ATG3
Phosphatidylethanolamine --- GABARAPL2 group
GABARAPL2 group --- SQSTM1 group (SQSTM1, NBR1, OPTN, CALCOCO2, TAX1BP1)
SQSTM1 group --- RPS27A/104314827 [RP-L40e]
STX17 --- SNAP29
YKT6 --- SNAP29
SNAP29 --- STX7
GABARAPL2 group --- EPG5; PLEKHM1; VPS11 group (VPS11, VPS18, VPS33A, VPS39, VPS41); GORASP1/GORASP2
EPG5 --- RAB7A/RAB7B
GORASP1/GORASP2 --- LAMP1/LAMP2
VPS11 group --- RAB7A/RAB7B
PLEKHM1 --- RAB7A/RAB7B

Genes:
INS (104319005): insulin [K04526]
IGF1R (104317439): insulin-like growth factor 1 receptor [K05087; EC 2.7.10.1]
IRS4 (104320710): insulin receptor substrate 2-B-like [K07187]
PIK3CA (104314241): LOW QUALITY PROTEIN: phosphatidylinositol 4,5-bisphosphate 3-kinase catalytic subunit alpha isoform [K00922; EC 2.7.1.153]
PIK3CD (104316099): phosphatidylinositol 4,5-bisphosphate 3-kinase catalytic subunit delta isoform isoform X1 [K00922; EC 2.7.1.153]
PIK3CB (104316120): phosphatidylinositol 4,5-bisphosphate 3-kinase catalytic subunit beta isoform [K00922; EC 2.7.1.153]
PIK3R1 (104319651): phosphatidylinositol 3-kinase regulatory subunit alpha isoform X1 [K02649]
PIK3R3 (104315723): phosphatidylinositol 3-kinase regulatory subunit gamma [K02649]
PIK3R2 (104323052): LOW QUALITY PROTEIN: phosphatidylinositol 3-kinase regulatory subunit beta-like [K02649]
PDPK1 (104311864): 3-phosphoinositide-dependent protein kinase 1 isoform X1 [K06276; EC 2.7.11.1]
AKT1 (104310858): RAC-alpha serine/threonine-protein kinase [K04456; EC 2.7.11.1]
AKT3 (104317107): RAC-gamma serine/threonine-protein kinase [K04456; EC 2.7.11.1]
104323731: LOW QUALITY PROTEIN: RAC-beta serine/threonine-protein kinase-like [K04456; EC 2.7.11.1]
PTEN (104311181): phosphatidylinositol 3,4,5-trisphosphate 3-phosphatase and dual-specificity protein phosphatase PTEN [K01110; EC 3.1.3.16, 3.1.3.48, 3.1.3.67]
HRAS (104317684): GTPase HRas [K02833]
KRAS (104323482): GTPase KRas [K07827]
NRAS (104318405): GTPase NRas [K07828]
MRAS (104320362): ras-related protein M-Ras [K07831]
RRAS2 (104320519): ras-related protein R-Ras2 [K07830]
RAF1 (104321152): RAF proto-oncogene serine/threonine-protein kinase isoform X1 [K04366; EC 2.7.11.1]
MAP2K1 (104322861): dual specificity mitogen-activated protein kinase kinase 1 [K04368; EC 2.7.12.2]
MAP2K2 (104318307): dual specificity mitogen-activated protein kinase kinase 2 [K04369; EC 2.7.12.2]
MAPK1 (104319172): LOW QUALITY PROTEIN: mitogen-activated protein kinase 1-like [K04371; EC 2.7.11.24]
HIF1A (104320042): hypoxia-inducible factor 1-alpha [K08268]
TSC2 (104322514): tuberin isoform X1 [K07207]
TSC1 (104319997): hamartin isoform X1 [K07206]
BNIP3 (104320604): BCL2/adenovirus E1B 19 kDa protein-interacting protein 3 [K15464]
RHEB (104318141): GTP-binding protein Rheb [K07208]
RPTOR (104315859): regulatory-associated protein of mTOR [K07204]
104313604: DEP domain-containing mTOR-interacting protein-like isoform X1 [K20402]
DEPTOR (104323327): DEP domain-containing mTOR-interacting protein [K20402]
MTOR (104319177): serine/threonine-protein kinase mTOR [K07203; EC 2.7.11.1]
MLST8 (104325492): target of rapamycin complex subunit LST8 [K08266]
RPS6KB1 (104320794): ribosomal protein S6 kinase beta-1 [K04688; EC 2.7.11.1]
IGBP1 (104322648): immunoglobulin-binding protein 1 [K17606]
PPP2CB (104311870): serine/threonine-protein phosphatase 2A catalytic subunit beta isoform-like [K04382; EC 3.1.3.16]
PPP2CA (104317755): serine/threonine-protein phosphatase 2A catalytic subunit alpha isoform [K04382; EC 3.1.3.16]
ULK1 (104324662): LOW QUALITY PROTEIN: serine/threonine-protein kinase ULK1 [K21357; EC 2.7.11.1]
ULK2 (104322247): serine/threonine-protein kinase ULK2 isoform X1 [K08269; EC 2.7.11.1]
ATG13 (104314372): autophagy-related protein 13 isoform X1 [K08331]
RB1CC1 (104325424): RB1-inducible coiled-coil protein 1 [K17589]
ATG2B (104313875): LOW QUALITY PROTEIN: autophagy-related protein 2 homolog B [K17906]
WIPI2 (104325146): WD repeat domain phosphoinositide-interacting protein 2 isoform X1 [K17908]
WIPI1 (104323233): WD repeat domain phosphoinositide-interacting protein 1 [K17908]
WDR45B (104311942): WD repeat domain phosphoinositide-interacting protein 3 [K22991]
ATG9A (104314262): LOW QUALITY PROTEIN: autophagy-related protein 9A-like [K17907]
SUPT20H (104312974): transcription factor SPT20 homolog isoform X1 [K21245]
SMCR8 (104325365): LOW QUALITY PROTEIN: smith-Magenis syndrome chromosomal region candidate gene 8 protein [K23611]
104311764: WD repeat-containing protein 41-like [K23610]
C9orf72 (104311033): protein C9orf72 homolog isoform X1 [K23609]
RAB8A (104319295): ras-related protein Rab-8A [K07901]
SQSTM1 (104320159): sequestosome-1 isoform X1 [K14381]
TBK1 (104317701): serine/threonine-protein kinase TBK1 [K05410; EC 2.7.11.10]
TANK (104322865): TRAF family member-associated NF-kappa-B activator isoform X1 [K12650]
RAB1A (104321062): ras-related protein Rab-1A [K07874]
104311923: ras-related GTP-binding protein A [K16185]
RRAGC (104311492): ras-related GTP-binding protein C [K16186]
RRAGD (104311968): ras-related GTP-binding protein D isoform X1 [K16186]
STK11 (104315710): serine/threonine-protein kinase STK11 [K07298; EC 2.7.11.1]
PRKAA1 (104325064): 5'-AMP-activated protein kinase catalytic subunit alpha-1 [K07198; EC 2.7.11.31]
PRKAA2 (104316671): 5'-AMP-activated protein kinase catalytic subunit alpha-2 [K07198; EC 2.7.11.31]
PRKACB (104317122): cAMP-dependent protein kinase catalytic subunit beta [K04345; EC 2.7.11.11]
PRKCD (104316544): protein kinase C delta type isoform X1 [K06068; EC 2.7.11.13]
MAPK10 (104324418): mitogen-activated protein kinase 10-like [K04440; EC 2.7.11.24]
MAPK8 (104317444): mitogen-activated protein kinase 8 isoform X1 [K04440; EC 2.7.11.24]
MAPK9 (104317803): mitogen-activated protein kinase 9 isoform X1 [K04440; EC 2.7.11.24]
BCL2L1 (104318294): bcl-2-like protein 1 [K04570]
BECN1 (104321428): beclin-1 [K08334]
NRBF2 (104321088): nuclear receptor-binding factor 2 [K21246]
PIK3R4 (104321595): phosphoinositide 3-kinase regulatory subunit 4 [K08333; EC 2.7.11.1]
PIK3C3 (104310919): phosphatidylinositol 3-kinase catalytic subunit type 3 isoform X1 [K00914; EC 2.7.1.137]
ATG14 (104320080): beclin 1-associated autophagy-related key regulator [K17889]
AMBRA1 (104319772): activating molecule in BECN1-regulated autophagy protein 1 isoform X1 [K17985]
TRAF6 (104316940): TNF receptor-associated factor 6 [K03175; EC 2.3.2.27]
VMP1 (104322814): vacuole membrane protein 1 [K21248]
STX17 (104317002): syntaxin-17 [K08491]
UVRAG (104324160): UV radiation resistance-associated gene protein [K21249]
104311449: endophilin-B1-like [K11248]
RUBCN (104319021): LOW QUALITY PROTEIN: run domain Beclin-1 interacting and cysteine-rich containing protein [K19330]
CAMKK2 (104310721): calcium/calmodulin-dependent protein kinase kinase 2 [K07359; EC 2.7.11.17]
ERN1 (104318499): serine/threonine-protein kinase/endoribonuclease IRE1 [K08852; EC 2.7.11.1, 3.1.26.-]
ITPR1 (104322104): inositol 1,4,5-trisphosphate receptor type 1 [K04958]
DAPK2 (104313103): death-associated protein kinase 2 [K08803; EC 2.7.11.1]
104316373: death-associated protein kinase 3-like [K08803; EC 2.7.11.1]
DAPK1 (104317935): death-associated protein kinase 1 [K08803; EC 2.7.11.1]
DAPK3 (104323544): death-associated protein kinase 3 [K08803; EC 2.7.11.1]
HMGB1 (104318681): high mobility group protein B2 [K10802]
EIF2AK3 (104319639): eukaryotic translation initiation factor 2-alpha kinase 3 [K08860; EC 2.7.11.1]
104310404: eukaryotic translation initiation factor 2-alpha kinase 4-like [K16196; EC 2.7.11.1]
EIF2S1 (104319498): eukaryotic translation initiation factor 2 subunit 1 [K03237]
MTMR3 (104314191): myotubularin-related protein 3 isoform X1 [K18082; EC 3.1.3.48, 3.1.3.64, 3.1.3.95]
MTMR4 (104315817): myotubularin-related protein 4 [K18082; EC 3.1.3.48, 3.1.3.64, 3.1.3.95]
MTMR14 (104321547): myotubularin-related protein 14 [K18086; EC 3.1.3.64, 3.1.3.95]
ZFYVE1 (104313288): LOW QUALITY PROTEIN: zinc finger FYVE domain-containing protein 1 [K17603]
ATG5 (104324638): autophagy protein 5 [K08339]
ATG16L1 (104310901): autophagy-related protein 16-1 isoform X1 [K17890]
ATG7 (104313128): ubiquitin-like modifier-activating enzyme ATG7 isoform X1 [K08337]
ATG10 (104313666): ubiquitin-like-conjugating enzyme ATG10 [K17888]
ATG3 (104322441): ubiquitin-like-conjugating enzyme ATG3 isoform X1 [K08343]
CFLAR (104312458): CASP8 and FADD-like apoptosis regulator [K04724]
RAB33B (104322136): ras-related protein Rab-33B [K07920]
PRKCQ (104322499): protein kinase C theta type [K18052; EC 2.7.11.13]
GABARAPL2 (104312765): gamma-aminobutyric acid receptor-associated protein-like 2 [K08341]
GABARAPL1 (104312284): gamma-aminobutyric acid receptor-associated protein-like 1 [K08341]
104316750: microtubule-associated proteins 1A/1B light chain 3C-like [K10435]
MAP1LC3A (104322193): microtubule-associated proteins 1A/1B light chain 3A [K10435]
MAP1LC3B (104322772): microtubule-associated proteins 1A/1B light chain 3B [K10435]
MAP1LC3C (104318595): microtubule-associated proteins 1A/1B light chain 3C-like [K10435]
ATG4C (104319480): cysteine protease ATG4C isoform X1 [K08342; EC 3.4.22.-]
ATG4B (104315393): cysteine protease ATG4B [K08342; EC 3.4.22.-]
ATG4A (104323591): cysteine protease ATG4A [K08342; EC 3.4.22.-]
NBR1 (104313669): next to BRCA1 gene 1 protein [K17987]
OPTN (104321059): optineurin isoform X1 [K19946]
CALCOCO2 (104311629): calcium-binding and coiled-coil domain-containing protein 2 [K21348]
TAX1BP1 (104323476): tax1-binding protein 1 isoform X1 [K21347]
104314827: ubiquitin [K02927]
RPS27A (104311601): ubiquitin-40S ribosomal protein S27a [K02977]
SNAP29 (104313647): synaptosomal-associated protein 29 [K08509]
YKT6 (104323194): synaptobrevin homolog YKT6 [K08516]
STX7 (104318103): syntaxin-7 [K08488]
EPG5 (104315146): ectopic P granules protein 5 homolog [K23883]
PLEKHM1 (104321033): pleckstrin homology domain-containing family M member 1 [K23282]
VPS11 (104321404): vacuolar protein sorting-associated protein 11 homolog [K20179]
VPS18 (104316599): vacuolar protein sorting-associated protein 18 homolog [K20181]
VPS33A (104325883): vacuolar protein sorting-associated protein 33A [K20182]
VPS39 (104313743): vam6/Vps39-like protein [K20183]
VPS41 (104315743): vacuolar protein sorting-associated protein 41 homolog isoform X1 [K20184]
GORASP1 (104311611): Golgi reassembly-stacking protein 1 [K26797]
GORASP2 (104315377): Golgi reassembly-stacking protein 2 [K26797]
RAB7A (104312023): ras-related protein Rab-7a isoform X1 [K07897; EC 3.6.5.2]
RAB7B (104317213): ras-related protein Rab-7b [K07898]
LAMP1 (104311189): lysosome-associated membrane glycoprotein 1 [K06528]
LAMP2 (104316824): lysosome-associated membrane glycoprotein 2 isoform X1 [K06528]
CTSD (104320711): cathepsin D [K01379; EC 3.4.23.5]
CTSL (104317309): cathepsin L1 [K01365; EC 3.4.22.15]
CTSB (104322577): cathepsin B isoform X1 [K01363; EC 3.4.22.1]
